IMP biosynthesis via salvage pathway in Paludisphaera borealis

Class: Purine metabolism. Proteins placed by automatic annotation (unreviewed entries).

Sub-pathway: IMP from hypoxanthine
Step 1 of 1: hypoxanthine phosphoribosyltransferase (EC 2.4.2.8). Genes: hpt (BSF38_02972, A0A1U7CRC5)
  IMP + diphosphate = hypoxanthine + 5-phospho-alpha-D-ribose 1-diphosphate [RHEA:17973]
  GMP + diphosphate = guanine + 5-phospho-alpha-D-ribose 1-diphosphate [RHEA:25424]
